# Cell cycle organisation > organellar DNA replication > DNA gyrase complex > subunit B

Organism: Digitaria exilis
Source: MapMan bin assignment (PLAZA 5.0)

Genes assigned to this bin (3):
- Dexi5B01G0012530
- Dexi5A01G0012220
- DexiUA01G0021570

Identifier: 13.5.3.2
Parent bin: Cell cycle organisation > organellar DNA replication > DNA gyrase complex
